Osmoregulated periplasmic glucan (OPG) biosynthesis in Allobosea lupini

Class: Glycan metabolism. Proteins placed by automatic annotation (unreviewed entries).

Other members. Genes: SAMN04515666_101212 (A0A1H7G0U3), SAMN04515666_101927 (A0A1H7IBI9), SAMN04515666_10362 (A0A1H7N9G8), SAMN04515666_105236 (A0A1H7SVF4)
